# Cationic antimicrobial peptide (CAMP) resistance - Kocuria flava
KEGG pathway kfv01503
Organism: Kocuria flava (Prokaryotes > Bacteria > Actinomycetota > Kocuria)
Projected from a reference pathway through KEGG orthologs, so not all of it need apply to this organism.
Class: Human Diseases > Drug resistance: antimicrobial

Genes
  AS188_02900: N-acetylmuramoyl-L-alanine amidase [K01448; EC 3.5.1.28]
  AS188_02805: peptidylprolyl isomerase [K03767; EC 5.2.1.8]
